Redox homeostasis > ascorbate-based redox regulation > monodehydroascorbate reductase (MDAR)
Zoysia japonica ssp. nagirizaki, MapMan bin assignment (PLAZA 5.0)

Identifier: 10.5.2
Parent bin: Redox homeostasis > ascorbate-based redox regulation

Genes assigned to this bin (6):
Zjn_sc00007.1.g07320.1.sm.mkhc, Zjn_sc00007.1.g07330.1.sm.mk, Zjn_sc00071.1.g02060.1.sm.mkhc, Zjn_sc00182.1.g00250.1.am.mkhc, Zjn_sc00596.1.g00010.1.am.mkhc, Zjn_sc06135.1.g00010.1.sm.mk
